Flp/Tad pili in Rhizorhabdus dicambivorans Ndbn-20

Genome GCF_002355275.1 (Alphaproteobacteria); 10 of 12 orthologous groups present.

- CpaA, Flp/Tad pilus assembly peptidase CpaA/TadV (COG4960): CMV14_RS10970 (WP_066958939.1, 157 aa)
- CpaB, Flp/Tad pilus assembly protein CpaB/RcpC (COG3745): CMV14_RS10965 (WP_066958938.1, 332 aa)
- CpaC, Flp/Tad pilus assembly secretin CpaC/RcpA (COG4964): CMV14_RS10960 (WP_066958937.1, 539 aa)
- CpaE, Flp/Tad pilus assembly ATPase CpaE/TadZ, contains N-terminal REC/TadZ_N domain (COG4963): CMV14_RS10950 (WP_066958935.1, 421 aa)
- CpaF, Flp/Tad pilus assembly ATPase CpaF/TadA (COG4962): CMV14_RS11820 (WP_066959083.1, 525 aa), CMV14_RS12925 (WP_047821002.1, 327 aa), CMV14_RS13080 (WP_066967593.1, 317 aa), CMV14_RS15715 (WP_066968406.1, 329 aa), CMV14_RS19240 (WP_066961324.1, 328 aa), CMV14_RS19775 (WP_066966117.1, 315 aa), CMV14_RS22390 (WP_066966658.1, 320 aa)
- Flp, Flp/Tad pilus pilin protein Flp (COG3847): CMV14_RS08975 (WP_066964298.1, 55 aa), CMV14_RS11880 (WP_066959095.1, 55 aa), CMV14_RS11885 (WP_066959096.1, 61 aa)
- TadB, Flp/Tad pilus assembly platform protein TadB (COG4965): CMV14_RS10945 (WP_066958934.1, 324 aa)
- TadC, Flp/Tad pilus assembly platform protein TadC (COG2064): CMV14_RS10940 (WP_066958933.1, 330 aa)
- TadD, Flp/Tad pilus assembly pilotin TadD, contains TPR repeats (COG5010): CMV14_RS00705 (WP_066969072.1, 510 aa), CMV14_RS02670 (WP_066970082.1, 663 aa), CMV14_RS06690 (WP_066960832.1, 550 aa), CMV14_RS11945 (WP_066959106.1, 484 aa), CMV14_RS21235 (WP_238147112.1, 467 aa)
- TadE, Flp/Tad pilus assembly protein TadE/TadG (TadG includes C-terminal von Willebrand factor A (vWFA) domain) (COG4961): CMV14_RS21985 (WP_066965689.1, 169 aa), CMV14_RS21990 (WP_066965686.1, 135 aa)
Not found in this genome: RcpB (COG6008), TadF (COG6007)
